Organism: Phaseolus vulgaris. Proteins placed by automatic annotation (unreviewed entries).

Member: gamma-glutamyltransferase (EC 2.3.2.2); glutathione gamma-glutamate hydrolase (EC 3.4.19.13). Genes: PHAVU_004G173700g (V7C6M7)
  an N-terminal (5-L-glutamyl)-[peptide] + an alpha-amino acid = 5-L-glutamyl amino acid + an N-terminal L-alpha-aminoacyl-[peptide] [RHEA:23904]
  glutathione + H2O = L-cysteinylglycine + L-glutamate [RHEA:28807]
  an S-substituted glutathione + H2O = an S-substituted L-cysteinylglycine + L-glutamate [RHEA:59468]
Member: glutathione gamma-glutamate hydrolase (EC 3.4.19.13); gamma-glutamyltransferase (EC 2.3.2.2). Genes: PHAVU_004G173700g (V7C7P1)
  an S-substituted glutathione + H2O = an S-substituted L-cysteinylglycine + L-glutamate [RHEA:59468]
  an N-terminal (5-L-glutamyl)-[peptide] + an alpha-amino acid = 5-L-glutamyl amino acid + an N-terminal L-alpha-aminoacyl-[peptide] [RHEA:23904]
  glutathione + H2O = L-cysteinylglycine + L-glutamate [RHEA:28807]
Member: glutathione gamma-glutamate hydrolase (EC 3.4.19.13); gamma-glutamyltransferase (EC 2.3.2.2). Genes: PHAVU_001G249200g (V7D1Q1)
  an S-substituted glutathione + H2O = an S-substituted L-cysteinylglycine + L-glutamate [RHEA:59468]
  glutathione + H2O = L-cysteinylglycine + L-glutamate [RHEA:28807]
  an N-terminal (5-L-glutamyl)-[peptide] + an alpha-amino acid = 5-L-glutamyl amino acid + an N-terminal L-alpha-aminoacyl-[peptide] [RHEA:23904]

Pathway: glutathione metabolism (sulfur metabolism) in Phaseolus vulgaris.
